Organism: Beta vulgaris
Source: MapMan bin assignment (PLAZA 5.0)

Genes assigned to this bin (2):
- EL10Ac6g15687
- EL10As7g23791

MapMan bin: Chromatin organisation > post-translational histone modification > histone acetylation > NuA4 histone acetyltransferase complex > TINTIN module > methylation reader component MRG
Identifier: 12.3.1.1.3.2
Parent bin: Chromatin organisation > post-translational histone modification > histone acetylation > NuA4 histone acetyltransferase complex > TINTIN module
